MapMan bin: Cell wall organisation > cell wall proteins > hydroxyproline-rich glycoprotein activities > arabinogalactan-protein activities > arabinogalactan protein glycosylation > hydroxyproline O-galactosyltransferase (GALT)
Species: Medicago truncatula
Database: MapMan bin assignment (PLAZA 5.0)
Identifier: 21.4.1.1.5.1
Parent bin: Cell wall organisation > cell wall proteins > hydroxyproline-rich glycoprotein activities > arabinogalactan-protein activities > arabinogalactan protein glycosylation

Genes assigned to this bin (5):
Medtr2g018770, Medtr4g107360, Medtr4g123090, Medtr5g037300, Medtr8g061960
